Glutamine biosynthesis in Actinomyces naeslundii FDAARGOS 1037

Genome GCF_016127855.1 (Actinomycetota); 3 of 6 orthologous groups present.

- GdhA, Glutamate dehydrogenase (COG0334; EC 1.4.1.2;EC 1.4.1.4): I6H94_RS00250 (WP_003780700.1, 416 aa), I6H94_RS04650 (WP_076077422.1, 445 aa)
  L-glutamate + NAD(+) + H2O = 2-oxoglutarate + NH4(+) + NADH + H(+); L-glutamate + NADP(+) + H2O = 2-oxoglutarate + NH4(+) + NADPH + H(+)
- GlnA, Glutamine synthetase (COG0174; EC 6.3.1.2): I6H94_RS08690 (WP_003783274.1, 443 aa), I6H94_RS08720 (WP_003783255.1, 474 aa)
  L-glutamate + NH4(+) + ATP = L-glutamine + ADP + phosphate + H(+)
- GltD, NADPH-dependent glutamate synthase small chain (COG0493; EC 1.4.1.13): I6H94_RS03805 (WP_003779898.1, 495 aa)
  2 L-glutamate + NADP(+) = L-glutamine + 2-oxoglutarate + NADPH + H(+)
Not found in this genome: GltB1 (COG0067), GltB2 (COG0069), GltB3 (COG0070)
